A KEGG organism pathway
Organism: Granulibacter bethesdensis NIH3.1 (Prokaryotes > Bacteria > Alphaproteobacteria > Granulibacter)
Genes are placed on KEGG's reference pathway by orthology. The organism may not use every step.

[Reactions]
- 3-Oxohexanoyl-CoA <=> Butanoyl-CoA + Acetyl-CoA. Acetyl-CoA + Butanoyl-CoA <=> CoA + 3-Oxohexanoyl-CoA (R01177, EC 2.3.1.9). Catalysed by acetyl-CoA C-acetyltransferase: GbCGDNIH3_0447.
- Acetoacetyl-CoA <=> Acetyl-CoA. 2 Acetyl-CoA <=> CoA + Acetoacetyl-CoA (R00238, EC 2.3.1.9). Catalysed by acetyl-CoA C-acetyltransferase: GbCGDNIH3_0447.
- Acyl-carrier protein + Long-chain fatty acid <=> Long-chain acyl-[acyl-carrier protein]. ATP + Long-chain fatty acid + Acyl-carrier protein <=> AMP + Diphosphate + Long-chain acyl-[acyl-carrier protein] (R01406, EC 6.2.1.20). Catalysed by acyl-[acyl-carrier-protein]-phospholipid O-acyltransferase / long-chain-fatty-acid--[acyl-carrier-protein] ligase: GbCGDNIH3_2359.

Name of this pathway: Fatty acid degradation - Granulibacter bethesdensis NIH3.1
KEGG pathway gbc00071
Class: Metabolism > Lipid metabolism
